RSBN1L
Organism: Homo sapiens

Predicted complexes listed under this subunit:
RSBN1, RSBN1L [hu.MAP2]
DRG2, RSBN1L, RWDD1 [Havugimana2012]